Nucleotide Salvage Pathway in Thermodesulfobacterium hveragerdense DSM 12571
Subsystem of EMBL GEMs Thermodesulfobacterium hveragerdense DSM 12571, a genome-scale metabolic model of Thermodesulfobacterium hveragerdense DSM 12571. It holds 77 reactions and 34 genes.
The model file names no subsystems; reactions are grouped by the subsystem or pathway that their identifiers have in BiGG, VMH, KEGG or MetaCyc, so a group may be only a fragment of its pathway.

- AMP + ATP <-> 2 ADP in the cytosol. Adenylate kinase (EC 2.7.4.3), encoded by WP_028841361.1.
- AMP + GTP <-> ADP + GDP in the cytosol. Adentylate kinase (GTP) (EC 2.7.4.4), encoded by WP_028840605.1 or WP_028841361.1.
- ATP + H+ + H2O -> ITP + Ammonium in the cytosol. ATP amine hydrolysis (spontaneous) (EC 3.5.4.18), spontaneous (no gene).
- AMP + ITP <-> ADP + IDP in the cytosol. Adentylate kinase (ITP), encoded by WP_028841361.1.
- H2O + ITP -> H+ + IMP + Diphosphate in the cytosol. Nucleoside triphosphate pyrophosphorylase (itp) (EC 3.6.1.8), encoded by WP_028840544.1 or WP_028840761.1.
- H2O + IMP -> Inosine + Phosphate in the cytosol. 5'-nucleotidase (IMP) (EC 3.1.3.5), encoded by WP_028841592.1.
- Inosine + Phosphate <-> Hypoxanthine + Alpha-D-Ribose 1-phosphate in the cytosol. Purine-nucleoside phosphorylase (Inosine) (EC 2.4.2.15), encoded by WP_028841326.1.
- Hypoxanthine + 5-Phospho-alpha-D-ribose 1-diphosphate -> IMP + Diphosphate in the cytosol. Hypoxanthine phosphoribosyltransferase (Hypoxanthine) (EC 2.4.2.8), encoded by WP_028841808.1.
- Deoxyinosine + Phosphate <-> 2-Deoxy-D-ribose 1-phosphate + Hypoxanthine in the cytosol. Purine-nucleoside phosphorylase (Deoxyinosine) (EC 2.4.2.4), encoded by WP_028841326.1.
- Deoxyuridine + Phosphate <-> 2-Deoxy-D-ribose 1-phosphate + Uracil in the cytosol. Deoxyuridine phosphorylase (EC 2.4.2.4), encoded by WP_028841326.1.
- Deoxyadenosine + Phosphate <-> 2-Deoxy-D-ribose 1-phosphate + Adenine in the cytosol. Purine-nucleoside phosphorylase (Deoxyadenosine) (EC 2.4.2.1), encoded by WP_028841326.1.
- Deoxyguanosine + Phosphate <-> 2-Deoxy-D-ribose 1-phosphate + Guanine in the cytosol. Purine-nucleoside phosphorylase (Deoxyguanosine) (EC 2.4.2.4), encoded by WP_028841326.1.
- Guanine + 5-Phospho-alpha-D-ribose 1-diphosphate -> GMP + Diphosphate in the cytosol. Guanine phosphoribosyltransferase (EC 2.4.2.8), encoded by WP_028841808.1.
- ATP + GMP <-> ADP + GDP in the cytosol. Guanylate kinase (GMP:ATP) (EC 2.7.4.8), encoded by WP_028840605.1.
- GMP + H2O -> Guanosine + Phosphate in the cytosol. 5'-nucleotidase (GMP) (EC 3.1.3.5), encoded by WP_028841592.1.
- Guanosine + Phosphate <-> Guanine + Alpha-D-Ribose 1-phosphate in the cytosol. Purine-nucleoside phosphorylase (Guanosine) (EC 2.4.2.15), encoded by WP_028841326.1.
- Adenosine + Phosphate <-> Adenine + Alpha-D-Ribose 1-phosphate in the cytosol. Purine-nucleoside phosphorylase (Adenosine) (EC 2.4.2.1), encoded by WP_028841326.1.
- Phosphate + Xanthosine <-> Alpha-D-Ribose 1-phosphate + Xanthine in the cytosol. Purine-nucleoside phosphorylase (Xanthosine) (EC 2.4.2.1), encoded by WP_028841326.1.
- Phosphate + Uridine <-> Alpha-D-Ribose 1-phosphate + Uracil in the cytosol. Pyrimidine-nucleoside phosphorylase (uracil) (EC 2.4.2.3), no gene assigned.
- 5-Phospho-alpha-D-ribose 1-diphosphate + Uracil -> Diphosphate + UMP in the cytosol. Uracil phosphoribosyltransferase (EC 2.4.2.9), encoded by WP_028841521.1.
- H2O + UMP -> Phosphate + Uridine in the cytosol. 5'-nucleotidase (UMP) (EC 3.1.3.5), encoded by WP_028841592.1.
- ATP + UMP <-> ADP + UDP in the cytosol. UMP kinase (EC 2.7.4.4), encoded by WP_028840529.1 or WP_038041582.1.
- Cytosine + H+ + H2O -> Ammonium + Uracil in the cytosol. Cytosine deaminase (EC 3.5.4.1), encoded by WP_038041575.1.
- ATP + CMP <-> ADP + CDP in the cytosol. Cytidylate kinase (CMP) (EC 2.7.4.25), encoded by WP_038041582.1.
- ATP + CDP <-> ADP + CTP in the cytosol. Nucleoside-diphosphate kinase (ATP:CDP) (EC 2.7.4.6), encoded by WP_028841219.1.
- CTP + H2O -> CMP + H+ + Diphosphate in the cytosol. Nucleoside triphosphate pyrophosphorylase (ctp) (EC 3.6.1.8), encoded by WP_028840544.1 or WP_028841692.1.
- CTP + Reduced thioredoxin -> DCTP + H2O + Oxidized thioredoxin in the cytosol. Ribonucleoside triphosphate reductase  CTP (EC 1.17.4.2), encoded by WP_028841095.1.
- ATP + DCDP <-> ADP + DCTP in the cytosol. Nucleoside-diphosphate kinase (ATP:dCDP) (EC 2.7.4.6), encoded by WP_028841219.1.
- DCTP + H2O -> DCMP + H+ + Diphosphate in the cytosol. Nucleoside triphosphate pyrophosphorylase (dctp) (EC 3.6.1.65), encoded by WP_028840544.1 or WP_028841692.1.
- ATP + DCMP <-> ADP + DCDP in the cytosol. Cytidylate kinase (dCMP) (EC 2.7.4.25), encoded by WP_038041582.1.
- DCMP + H2O -> Deoxycytidine + Phosphate in the cytosol. 5'-nucleotidase (dCMP) (EC 3.1.3.89), encoded by WP_028841592.1.
- CDP + H+ + Phosphoenolpyruvate -> CTP + Pyruvate in the cytosol. Pyruvate kinase(4) (EC 2.7.1.40), encoded by WP_028840719.1.
- CDP + Reduced thioredoxin -> DCDP + H2O + Oxidized thioredoxin in the cytosol. Ribonucleoside-diphosphate reductase (CDP) (EC 1.17.4.1), encoded by WP_028841129.1 or WP_051172885.1.
- 2 GTP -> 2 Diphosphate + Cyclic diguanosine monophosphate in the cytosol. Diguanylate cyclase, encoded by WP_028840667.1 or WP_028840718.1 or WP_028840903.1 or WP_028840960.1 or WP_028841318.1 or WP_028841573.1 or WP_051172930.1 or WP_051172952.1 or WP_051173093.1 or WP_051173315.1.
- GTP + H+ + H2O -> Ammonium + XTP in the cytosol. GTP amine hydrolysis (spontaneous), spontaneous (no gene).
- H2O + XTP -> H+ + Diphosphate + Xanthosine 5'-phosphate in the cytosol. Nucleoside triphosphate pyrophosphorylase (xtp) (EC 3.6.1.66), encoded by WP_028840761.1.
- H2O + Xanthosine 5'-phosphate -> Phosphate + Xanthosine in the cytosol. 5'-nucleotidase (XMP) (EC 3.1.3.5), encoded by WP_028841592.1.
- H2O + 5-Phosphoguanylyl(3->5)guanosine -> 2 GMP + H+ in the cytosol. Linear diguanylate phosphodiesterase, no gene assigned.
- ATP + GDP <-> ADP + GTP in the cytosol. Nucleoside-diphosphate kinase (ATP:GDP) (EC 2.7.4.6), encoded by WP_028841219.1.
- ATP + UDP <-> ADP + UTP in the cytosol. Nucleoside-diphosphate kinase (ATP:UDP) (EC 2.7.4.6), encoded by WP_028841219.1.
- H2O + UTP -> H+ + Diphosphate + UMP in the cytosol. Nucleoside triphosphate pyrophosphorylase (utp) (EC 3.6.1.8), encoded by WP_028840544.1.
- Reduced thioredoxin + UTP -> DUTP + H2O + Oxidized thioredoxin in the cytosol. Ribonucleoside triphosphate reductase  UTP (EC 1.17.4.2), encoded by WP_028841095.1.
- DUTP + H2O -> DUMP + H+ + Diphosphate in the cytosol. DUTP diphosphatase (EC 3.6.1.23), encoded by WP_028840544.1 or WP_028841201.1.
- DUMP + H2O -> Deoxyuridine + Phosphate in the cytosol. 5'-nucleotidase (dUMP) (EC 3.1.3.89), encoded by WP_028841592.1.
- ATP + Deoxyuridine -> ADP + DUMP + H+ in the cytosol. Deoxyuridine kinase (ATP:Deoxyuridine) (EC 2.7.1.21), no gene assigned.
- ATP + DUMP <-> ADP + DUDP in the cytosol. Uridylate kinase (dUMP) (EC 2.7.4.9), encoded by WP_028840529.1 or WP_038041582.1.
- ATP + DUDP <-> ADP + DUTP in the cytosol. Nucleoside-diphosphate kinase (ATP:dUDP) (EC 2.7.4.6), encoded by WP_028841219.1.
- ATP + H+ + Nicotinate D-ribonucleotide <-> Deamino-NAD+ + Diphosphate in the cytosol. Nicotinate-nucleotide adenylyltransferase (EC 2.7.7.18), encoded by WP_028841575.1.
- CMP + H2O -> Cytidine + Phosphate in the cytosol. 5'-nucleotidase (CMP) (EC 3.1.3.91), encoded by WP_028841592.1.
- AMP + H2O -> Adenosine + Phosphate in the cytosol. 5'-nucleotidase (AMP) (EC 3.1.3.5), encoded by WP_028841592.1.
- Adenosine + ATP -> ADP + AMP + H+ in the cytosol. Adenosine kinase (EC 2.7.1.74), encoded by WP_028841185.1 or WP_028841361.1.
- GTP + H2O -> GMP + H+ + Diphosphate in the cytosol. Nucleoside triphosphate pyrophosphorylase (gtp) (EC 3.6.1.8), encoded by WP_028840544.1.
- ATP + H2O -> AMP + H+ + Diphosphate in the cytosol. Nucleoside triphosphate pyrophosphorylase (atp) (EC 3.6.1.8), encoded by WP_028840544.1.
- CAMP + H2O -> AMP + H+ in the cytosol. 3',5'-cyclic-nucleotide phosphodiesterase (EC 3.1.4.53), encoded by WP_028841726.1 or WP_051172952.1.
- H+ + Phosphoenolpyruvate + UDP -> Pyruvate + UTP in the cytosol. Pyruvate kinase(2) (EC 2.7.1.40), encoded by WP_028840719.1.
- GDP + H+ + Phosphoenolpyruvate -> GTP + Pyruvate in the cytosol. Pyruvate kinase(3) (EC 2.7.1.40), encoded by WP_028840719.1.
- ADP + Reduced thioredoxin -> DADP + H2O + Oxidized thioredoxin in the cytosol. Ribonucleoside-diphosphate reductase (ADP) (EC 1.17.4.1), encoded by WP_028841129.1 or WP_051172885.1.
- ATP + DAMP <-> ADP + DADP in the cytosol. Deoxyadenylate kinase (EC 2.7.4.3), encoded by WP_028841361.1 or WP_051173327.1.
- ATP + DADP <-> ADP + DATP in the cytosol. Nucleoside-diphosphate kinase (ATP:dADP) (EC 2.7.4.6), encoded by WP_028841219.1.
- DATP + H+ + H2O -> DITP + Ammonium in the cytosol. DATP amine hydrolysis (spontaneous), spontaneous (no gene).
- DITP + H2O -> DIMP + H+ + Diphosphate in the cytosol. Nucleoside triphosphate pyrophosphorylase (ditp) (EC 3.6.1.66), encoded by WP_028840544.1 or WP_028840761.1.
- DIMP + H2O -> Deoxyinosine + Phosphate in the cytosol. 5'-nucleotidase (dIMP), no gene assigned.
- DATP + H2O -> DAMP + H+ + Diphosphate in the cytosol. Nucleoside triphosphate pyrophosphorylase (datp) (EC 3.6.1.19), encoded by WP_028840544.1.
- DAMP + H2O -> Deoxyadenosine + Phosphate in the cytosol. 5'-nucleotidase (dAMP) (EC 3.1.3.89), encoded by WP_028841592.1.
- GDP + Reduced thioredoxin -> DGDP + H2O + Oxidized thioredoxin in the cytosol. Ribonucleoside-diphosphate reductase (GDP) (EC 1.17.4.1), encoded by WP_028841129.1 or WP_051172885.1.
- ATP + DGDP <-> ADP + DGTP in the cytosol. Nucleoside-diphosphate kinase (ATP:dGDP) (EC 2.7.4.6), encoded by WP_028841219.1.
- DGTP + H2O -> DGMP + H+ + Diphosphate in the cytosol. Nucleoside triphosphate pyrophosphorylase (dgtp) (EC 3.6.1.19), encoded by WP_028840544.1.
- DGMP + H2O -> Deoxyguanosine + Phosphate in the cytosol. 5'-nucleotidase (dGMP) (EC 3.1.3.89), encoded by WP_028841592.1.
- DGTP + H2O -> Deoxyguanosine + Inorganic triphosphate in the cytosol. Nucleoside triphosphate tripolyhydrolase (EC 3.1.5.1), encoded by WP_051173231.1.
- Reduced thioredoxin + UDP -> DUDP + H2O + Oxidized thioredoxin in the cytosol. Ribonucleoside-diphosphate reductase (UDP) (EC 1.17.4.1), encoded by WP_028841129.1 or WP_051172885.1.
- ATP + Reduced thioredoxin -> DATP + H2O + Oxidized thioredoxin in the cytosol. Ribonucleoside triphosphate reductase  ATP (EC 1.17.4.2), encoded by WP_028841095.1.
- GTP + Reduced thioredoxin -> DGTP + H2O + Oxidized thioredoxin in the cytosol. Ribonucleoside triphosphate reductase  GTP (EC 1.17.4.2), encoded by WP_028841095.1.
- ATP + DTMP <-> ADP + DTDP in the cytosol. DTMP kinase (EC 2.7.4.9), encoded by WP_051173037.1.
- ATP + DTDP <-> ADP + DTTP in the cytosol. Nucleoside-diphosphate kinase (ATP:dTDP) (EC 2.7.4.6), encoded by WP_028841219.1.
- DTTP + H2O -> DTMP + H+ + Diphosphate in the cytosol. Nucleoside triphosphate pyrophosphorylase (dttp) (EC 3.6.1.19), encoded by WP_028840544.1.
- DTMP + H2O -> Phosphate + Thymidine in the cytosol. 5'-nucleotidase (dTMP) (EC 3.1.3.89), encoded by WP_028841592.1.
- ATP + Thymidine -> ADP + DTMP + H+ in the cytosol. Thymidine kinase (ATP:thymidine) (EC 2.7.1.21), no gene assigned.